immunodeficiency 114
Mus musculus, Rat Genome Database disease ontology annotations

A primary immunodeficiency disease that is characterized by the onset of oral ulcers and recurrent skin and respiratory infections in early infancy and that has material basis in homozygous mutation in the SLC19A1 gene on chromosome 21q22.

Identifier: DOID:0061080
Synonyms: folate-responsive immunodeficiency 114; IMD114
Parent terms: is a autosomal recessive disease; is a primary immunodeficiency disease
Evidence codes: ISO sequence orthology

Genes annotated directly (1):
- Slc19a1 (solute carrier family 19 (folate transporter), member 1): ISO from ClinVar; ISO from OMIM
